L-lysine degradation V in Pelvetia canaliculata
Subsystem of phaeogem Pelvetia canaliculata, a genome-scale metabolic model of Pelvetia canaliculata. It holds 5 reactions and 11 genes.

1. L-Pipecolate:oxygen 1,6-oxidoreductase
   L-pipecolate + dioxygen => H+ + 1-piperideine 6-carboxylate + hydrogen peroxide  (cytosol)
   Genes: (P_canaliculata_contig415_16102_1) or (P_canaliculata_contig528_18146_1)

2. RXN-14932
   (R)-2-hydroxyglutarate + an oxidized electron carrier => 2-oxoglutarate + a reduced two electron carrier  (cytosol)
   Genes: (P_canaliculata_contig5181_18016_1) or (P_canaliculata_contig249_11863_1) or (P_canaliculata_contig7742_21407_1) or (P_canaliculata_contig5181_18016_1 and P_canaliculata_contig7742_21407_1) or (P_canaliculata_contig8486_22286_1)

3. L-2-Aminoadipate:2-oxoglutarate aminotransferase
   L-2-aminoadipate + 2-oxoglutarate <=> L-glutamate + 2-oxoadipate  (cytosol)
   Genes: (P_canaliculata_contig45259_16866_1 and P_canaliculata_contig716_20706_1) or (P_canaliculata_contig23060_11220_1)

4. RXN-8163
   D-lysine + H2O + dioxygen => 6-amino-2-oxohexanoate + ammonium + hydrogen peroxide  (cytosol)
   Genes: P_canaliculata_contig59_19081_1 and P_canaliculata_contig36_14928_1

5. 6-Amino-2-oxohexanoate cyclation
   H+ + 1-piperideine-2-carboxylate + H2O <=> 6-amino-2-oxohexanoate  (cytosol)